# Dechloromonas aromatica RCB

Carbohydrate-active enzymes of this genome, by CAZy family (locus or protein name [GenBank protein]).
Taxonomy ID: 159087
Lineage: cellular organisms; Bacteria; Pseudomonadati; Pseudomonadota; Betaproteobacteria; Rhodocyclales; Azonexaceae; Dechloromonas; Dechloromonas aromatica (nom. nud.)
Glycoside Hydrolases (GH) in 21 proteins; GlycosylTransferases (GT) in 46 proteins; Polysaccharide Lyases (PL) in 1 proteins; Carbohydrate Esterases (CE) in 2 proteins; Carbohydrate-Binding Modules (CBM) in 1 proteins

GH3 (1): Daro_2034 [AAZ46779.1]
GH23 (7): Daro_0643 [AAZ45400.1]; Daro_1301 [AAZ46053.1]; Daro_1320 [AAZ46070.1]; Daro_2441 [AAZ47176.1]; Daro_3220 [AAZ47950.1]; Daro_3533 [AAZ48262.1]; Daro_4132 [AAZ48858.1]
GH33 (1): Daro_0557 [AAZ45314.1]
GH46 (1): Daro_2852 [AAZ47582.1]
GH57 (2): Daro_0583 [AAZ45340.1]; Daro_0584 [AAZ45341.1]
GH73 (1): Daro_0757 [AAZ45513.1]
GH102 (1): Daro_3704 [AAZ48433.1]
GH103 (1): Daro_2520 [AAZ47253.1]
GH171 (1): Daro_3713 [AAZ48442.1]
GHnc (2): Daro_2311 [AAZ47047.1]; Daro_2644 [AAZ47374.1]
GT2 (6): Daro_1260 [AAZ46015.1]; Daro_1273 [AAZ46025.1]; Daro_2759 [AAZ47489.1]; Daro_3480 [AAZ48209.1]; Daro_3929 [AAZ48657.1]; Daro_4193 [AAZ48919.1]
GT4 (16): Daro_0153 [AAZ44912.1]; Daro_0155 [AAZ44914.1]; Daro_0158 [AAZ44917.1]; Daro_1261 [AAZ46016.1]; Daro_1262 [AAZ46017.1]; Daro_1269 [AAZ46021.1]; Daro_1276 [AAZ46028.1]; Daro_2407 [AAZ47143.1]; Daro_2409 [AAZ47145.1]; Daro_2416 [AAZ47152.1]; Daro_3543 [AAZ48272.1]; Daro_3547 [AAZ48276.1]; Daro_0160 [AAZ44919.1]; Daro_1254 [AAZ46009.1]; Daro_2410 [AAZ47146.1]; Daro_2418 [AAZ47154.1]
GT5 (1): Daro_0580 [AAZ45337.1]
GT9 (6): Daro_0152 [AAZ44911.1]; Daro_0157 [AAZ44916.1]; Daro_0159 [AAZ44918.1]; Daro_0162 [AAZ44921.1]; Daro_3296 [AAZ48026.1]; Daro_3928 [AAZ48656.1]
GT19 (1): Daro_1755 [AAZ46502.1]
GT28 (1): Daro_3498 [AAZ48227.1]
GT30 (1): Daro_3927 [AAZ48655.1]
GT35 (1): Daro_0582 [AAZ45339.1]
GT41 (1): Daro_0785 [AAZ45541.1]
GT51 (4): Daro_0209 [AAZ44968.1]; Daro_0390 [AAZ45149.1]; Daro_1016 [AAZ45772.1]; Daro_3906 [AAZ48634.1]
GT83 (1): Daro_2758 [AAZ47488.1]
GT84+GH189+GH94 (1): Daro_2046 [AAZ46791.1]
GT104 (1): Daro_2036 [AAZ46781.1]
GTnc (5): Daro_1274 [AAZ46026.1]; Daro_2405 [AAZ47141.1]; Daro_2415 [AAZ47151.1]; Daro_1246 [AAZ46001.1]; Daro_2920 [AAZ47650.1]
PLnc (1): Daro_2877 [AAZ47607.1]
CE4 (1): Daro_4179 [AAZ48905.1]
CE11 (1): Daro_3492 [AAZ48221.1]
CBM48+GH13 (1): Daro_0586 [AAZ45343.1]